One subsystem of EMBL GEMs Geotoga petraea WG14, a genome-scale metabolic model of Geotoga petraea WG14: 3 reactions and 3 genes.
The model file names no subsystems; reactions are grouped by the subsystem or pathway that their identifiers have in BiGG, VMH, KEGG or MetaCyc, so a group may be only a fragment of its pathway.

1. Deoxyadenosine kinase, EC 2.7.1.76
   ATP + Deoxyadenosine => ADP + DAMP + H+  (cytosol)
   Genes: WP_091404575.1

2. Deoxyguanosine kinase, EC 2.7.1.113, 2.7.1.145, 2.7.1.74
   ATP + Deoxyguanosine => ADP + DGMP + H+  (cytosol)
   Genes: WP_091404578.1

3. Nucleoside diphosphate kinase  ATPIDP, EC 2.7.4.6
   ATP + IDP => ADP + ITP  (cytosol)
   Genes: WP_091402619.1

Subsystem: Purine metabolism